Menaquinone biosynthesis in Cognatiluteimonas weifangensis

Class: Quinol/quinone metabolism. Proteins placed by automatic annotation (unreviewed entries).

Sub-pathway: menaquinol from 1,4-dihydroxy-2-naphthoate
Step 2 of 2: demethylmenaquinone methyltransferase (EC 2.1.1.163); 2-methoxy-6-polyprenyl-1,4-benzoquinol methylase (EC 2.1.1.201). Genes: ubiE (D0Y53_04650, A0A372DQ18)
  a 2-demethylmenaquinol + S-adenosyl-L-methionine = a menaquinol + S-adenosyl-L-homocysteine + H(+) [RHEA:42640]
  a 2-methoxy-6-(all-trans-polyprenyl)benzene-1,4-diol + S-adenosyl-L-methionine = a 5-methoxy-2-methyl-3-(all-trans-polyprenyl)benzene-1,4-diol + S-adenosyl-L-homocysteine + H(+) [RHEA:28286]
